Methylglyoxal degradation in Pacificitalea manganoxidans

Class: Secondary metabolite metabolism. Proteins placed by automatic annotation (unreviewed entries).

Sub-pathway: (R)-lactate from methylglyoxal
Step 2 of 2: hydroxyacylglutathione hydrolase (EC 3.1.2.6). Genes: gloB (CBW24_12375, A0A291M1R6)
  an S-(2-hydroxyacyl)glutathione + H2O = a 2-hydroxy carboxylate + glutathione + H(+) [RHEA:21864]
